Organism: Pseudoatta argentina. Proteins placed by automatic annotation (unreviewed entries).

Other members. Genes: Oxct1 (G6Z78_0001804, A0A836F3I9)

Pathway: succinyl-CoA degradation (ketone metabolism) in Pseudoatta argentina.
